One subsystem of EMBL GEMs Leptospira wolbachii serovar Codice str CDC, a genome-scale metabolic model of Leptospira wolbachii serovar Codice str CDC: 15 reactions and 13 genes.
The model file names no subsystems; reactions are grouped by the subsystem or pathway that their identifiers have in BiGG, VMH, KEGG or MetaCyc, so a group may be only a fragment of its pathway.

1. Adenosylhomocysteinase, EC 3.3.1.1
   S-Adenosyl-L-homocysteine + H2O <-> Adenosine + L-Homocysteine  (cytosol)
   Genes: WP_015682890.1

2. Cystathionine beta synthase, EC 4.2.1.22
   L-Homocysteine + L-Serine -> L-Cystathionine + H2O  (cytosol)
   Genes: WP_015681015.1

3. Cystathionine g lyase, EC 4.4.1.1
   L-Cystathionine + H2O -> 2-Oxobutanoate + L-Cysteine + Ammonium  (cytosol)

4. Methionine synthase, EC 2.1.1.13
   5-Methyltetrahydrofolate + L-Homocysteine -> H+ + L-Methionine + 5,6,7,8-Tetrahydrofolate  (cytosol)
   Genes: WP_015682918.1

5. Methionine adenosyltransferase, EC 2.5.1.6
   ATP + H2O + L-Methionine -> S-Adenosyl-L-methionine + Phosphate + Diphosphate  (cytosol)
   Genes: WP_015680570.1

6. Methionine g lyase, EC 4.4.1.11
   H2O + L-Methionine -> 2-Oxobutanoate + Ammonium + Methanethiol  (cytosol)
   Genes: WP_015679638.1

7. Methionine oxidation (spontaneous)
   Hydrogen peroxide + L-Methionine -> H2O + L-Methionine Sulfoxide  (cytosol)
   Genes: none (spontaneous)

8. L-methionine-S-oxide reductase, EC 1.8.4.14
   L-Methionine Sulfoxide + Reduced thioredoxin -> H2O + L-Methionine + Oxidized thioredoxin  (cytosol)
   Genes: WP_015682924.1 or WP_040506901.1 or (WP_002976332.1 and WP_040506901.1) or (WP_015681003.1 and WP_040506901.1)

9. Methionine oxidation 2 (spontaneous)
   Hydrogen peroxide + L-Methionine -> H2O + L-methionine-R-sulfoxide  (cytosol)
   Genes: none (spontaneous)

10. L-methionine-R-sulfoxide reductase, EC 1.8.4.14
   L-methionine-R-sulfoxide + Reduced thioredoxin -> H2O + L-Methionine + Oxidized thioredoxin  (cytosol)
   Genes: WP_015682924.1 or (WP_002976332.1 and WP_015681985.1) or (WP_015681003.1 and WP_015681985.1)

11. METS, EC 2.1.1.13
   5-Methyltetrahydrofolate + L-Homocysteine -> L-Methionine + 5,6,7,8-Tetrahydrofolate  (cytosol)
   Genes: WP_015682918.1

12. Homoserine O trans acetylase, EC 2.3.1.31
   Acetyl-CoA + L-Homoserine <-> CoA + O Acetyl L homoserine  (cytosol)
   Genes: WP_015679638.1 or WP_015682319.1 or (WP_015682042.1 and WP_015682319.1)

13. O acetylhomoserine  thiol  lyase, EC 2.5.1.49
   Hydrogen sulfide + O Acetyl L homoserine -> Acetate + H+ + L-Homocysteine  (cytosol)
   Genes: WP_015679638.1 or WP_015681063.1

14. Homoserine O-succinyltransferase, EC 2.3.1.46
   L-Homoserine + Succinyl-CoA -> CoA + O-Succinyl-L-homoserine  (cytosol)

15. O-succinylhomoserine lyase (H2S), EC 2.5.1.48
   Hydrogen sulfide + O-Succinyl-L-homoserine -> H+ + L-Homocysteine + Succinate  (cytosol)
   Genes: WP_015679638.1

Genes: WP_015682890.1, WP_015679638.1, WP_015681063.1, WP_015681015.1, WP_015682319.1, WP_015682042.1, WP_015680570.1, WP_015682918.1, WP_015682924.1, WP_040506901.1, WP_002976332.1, WP_015681003.1, WP_015681985.1

Subsystem: Methionine Metabolism